AGORA2 Aeromonas jandaei Riv2: Aminosugar metabolism
Organism: Aeromonas jandaei Riv2
12 reactions and 19 genes.

reaction | equation | compartment | EC | gene rule | PMID
ACGAMPM: Phosphoacetylglucosamine Mutase | N-acetyl-D-glucosamine 6-phosphate(2-) ⇌ N-Acetyl-D-glucosamine 1-phosphate | cytosol | 5.4.2.3 | g.239699.CDS.1508 | -
UAGDP: UDP-N-Acetylglucosamine Diphosphorylase | N-Acetyl-D-glucosamine 1-phosphate + H+ + UTP → Diphosphate + UDP-N-acetyl-alpha-D-glucosamine(2-) | cytosol | 2.7.7.23 | (g.239699.CDS.3389 and g.239699.CDS.3389) or (g.239699.CDS.2292 or g.239699.CDS.1239 or g.239699.CDS.257) | -
UAG4E: UDP-N-Acetylglucosamine 4-Epimerase | UDP-N-acetyl-alpha-D-glucosamine(2-) ⇌ UDP-N-acetyl-D-galactosamine(2-) | cytosol | 5.1.3.7 | g.239699.CDS.1705 or g.239699.CDS.2719 or g.239699.CDS.3412 | -
UAGAAT: UDP-N-acetylglucosamine acyltransferase | (R)-3-Hydroxytetradecanoyl-[acyl-carrier protein] + UDP-N-acetyl-alpha-D-glucosamine(2-) ⇌ acyl carrier protein + UDP-3-O-(3-hydroxytetradecanoyl)-N-acetylglucosamine | cytosol | 2.3.1.129 | g.239699.CDS.92 | -
UAGCVT_r: UDP-N-acetylglucosamine 1-carboxyvinyltransferase (EC 2.5.1.7) | Phosphoenolpyruvate + UDP-N-acetyl-alpha-D-glucosamine(2-) ⇌ phosphate + UDP-N-acetyl-3-O-(1-carboxyvinyl)-D-glucosamine | cytosol | 2.5.1.7 | g.239699.CDS.3779 | -
ACNAMS: N-acetylneuraminate synthase | N-acetyl-D-mannosamine + H2O + Phosphoenolpyruvate → N-acetylneuraminate + phosphate | cytosol | 2.5.1.56, 4.1.3.19 | g.239699.CDS.2485 | -
AGDC: N-Acetylglucosamine-6-Phosphate Deacetylase | N-acetyl-D-glucosamine 6-phosphate(2-) + H2O → Acetate + D-Glucosamine 6-phosphate | cytosol | 3.5.1.25 | g.239699.CDS.1749 or g.239699.CDS.3546 | -
G6PDA: Glucosamine-6-Phosphate Deaminase | D-Glucosamine 6-phosphate + H2O → D-Fructose 6-phosphate + Ammonium | cytosol | 3.5.99.6 | g.239699.CDS.1629 | -
GF6PTA: Glutamine-Fructose-6-Phosphate Transaminase | D-Fructose 6-phosphate + L-glutamine → D-Glucosamine 6-phosphate + L-glutamate | cytosol | 2.6.1.16 | g.239699.CDS.3973 | -
AHEXASE3: Hexosaminidase | N,N-diacetylchitobiose + H2O ⇌ 2 N-acetyl-D-glucosamine | cytosol | 3.2.1.52 | g.239699.CDS.1164 or g.239699.CDS.1234 | -
CDPGHL: CDPglucose 4,6-hydro-lyase | CDPglucose → CDP-4-dehydro-6-deoxy-D-glucose + H2O | cytosol | 4.2.1.45 | g.239699.CDS.2985 | -
HEX10: Hexokinase (D-Glucosamine:ATP) | ATP + D-Glucosamine → ADP + D-Glucosamine 6-phosphate + H+ | cytosol | 2.7.1.1, 2.7.1.8 | g.239699.CDS.3040 | -

Genes: g.239699.CDS.1508, g.239699.CDS.2485, g.239699.CDS.1749, g.239699.CDS.3546, g.239699.CDS.1164, g.239699.CDS.1234, g.239699.CDS.2985, g.239699.CDS.1629, g.239699.CDS.3973, g.239699.CDS.3040, g.239699.CDS.1705, g.239699.CDS.2719, g.239699.CDS.3412, g.239699.CDS.92, g.239699.CDS.3779, g.239699.CDS.3389, g.239699.CDS.2292, g.239699.CDS.1239, g.239699.CDS.257